Organism: Pullulanibacillus pueri. Proteins placed by automatic annotation (unreviewed entries).

Member: coproporphyrinogen III oxidase (coproporphyrin-forming) (EC 1.3.3.15). Genes: hemY (GCM10007096_37400, A0A8J3EPV8)
  coproporphyrinogen III + 3 O2 = coproporphyrin III + 3 H2O2 [RHEA:43436]
Member: coproporphyrin ferrochelatase (EC 4.99.1.9). Genes: hemH (GCM10007096_37390, A0A8J3ENB1)
  Fe-coproporphyrin III + 2 H(+) = coproporphyrin III + Fe(2+) [RHEA:49572]

Pathway: protoheme biosynthesis (porphyrin-containing compound metabolism) in Pullulanibacillus pueri.
